One subsystem of EMBL GEMs Geobacter bemidjiensis Bem, a genome-scale metabolic model of Geobacter bemidjiensis Bem: 6 reactions and 6 genes.
The model file names no subsystems; reactions are grouped by the subsystem or pathway that their identifiers have in BiGG, VMH, KEGG or MetaCyc, so a group may be only a fragment of its pathway.

reaction | equation | compartment | EC | gene rule | PMID
Folate reductase | NADPH + Folate → 7,8-Dihydrofolate + NADP+ | cytosol | 1.5.1.3 | WP_012531230.1 | -
Glycolaldehyde dehydrogenase | Glycolaldehyde + H2O + NAD+ → Glycolate + 2 H+ + NADH | cytosol | 1.2.1.21 | - | -
Methylenetetrahydrofolate dehydrogenase (NADP) | 5,10-Methylenetetrahydrofolate + NADP+ ⇌ 5,10-Methenyltetrahydrofolate + NADPH | cytosol | 1.5.1.5 | WP_012529930.1 or WP_012531348.1 | -
Methenyltetrahydrofolate cyclohydrolase | H2O + 5,10-Methenyltetrahydrofolate ⇌ 10-Formyltetrahydrofolate + H+ | cytosol | 3.5.4.9 | WP_012529930.1 or WP_012531348.1 | -
Methylenetetrahydrofolate dehydrogenase  NAD | 5,10-Methylenetetrahydrofolate + NAD+ → 5,10-Methenyltetrahydrofolate + NADH | cytosol | 1.5.1.15 | WP_012529864.1 | -
5 10 methylenetetrahydrofolatereductase  NADPH | 2 H+ + 5,10-Methylenetetrahydrofolate + NADPH → 5-Methyltetrahydrofolate + NADP+ | cytosol | 1.5.1.20 | WP_012529048.1 or WP_012531730.1 | -

Subsystem: Folate Metabolism